Protein modification > lipidation > Cys-linked S-acylation > group-B protein S-acyltransferase activities > protein S-acyltransferase
Chenopodium quinoa, MapMan bin assignment (MapMan store resource 546)

Identifier: 18.3.3.2.4
Parent bin: Protein modification > lipidation > Cys-linked S-acylation > group-B protein S-acyltransferase activities

Genes assigned to this bin (2):
- aur62001805-ra
- aur62009591-ra
